Pathway: Glycine, serine and threonine metabolism - Streptomyces halobius
KEGG pathway shau00260
Organism: Streptomyces halobius (Prokaryotes > Bacteria > Actinomycetota > Streptomyces)
The steps and any description are KEGG's general ones. This genome's genes are matched to them by orthology.
Only part of this genome's gene assignments is listed here.
Class: Metabolism > Amino acid metabolism

## Threonine biosynthesis, aspartate => homoserine => threonine (module M00018, complete in this genome)
1. L-Aspartate => 4-Phospho-L-aspartate. ATP + L-Aspartate <=> ADP + 4-Phospho-L-aspartate (R00480, EC 2.7.2.4). Catalysed by aspartate kinase: K9S39_21515.
2. 4-Phospho-L-aspartate => L-Aspartate 4-semialdehyde. L-Aspartate 4-semialdehyde + Orthophosphate + NADP+ <=> 4-Phospho-L-aspartate + NADPH + H+ (R02291, EC 1.2.1.11). Catalysed by aspartate-semialdehyde dehydrogenase: K9S39_21510, K9S39_29155.
3. L-Aspartate 4-semialdehyde <=> L-Homoserine. L-Homoserine + NAD+ <=> L-Aspartate 4-semialdehyde + NADH + H+ (R01773, EC 1.1.1.3). Catalysed by homoserine dehydrogenase: K9S39_15695. Alternatively: L-Homoserine + NADP+ <=> L-Aspartate 4-semialdehyde + NADPH + H+ (R01775, EC 1.1.1.3). Catalysed by homoserine dehydrogenase: K9S39_15695.
4. L-Homoserine => O-Phospho-L-homoserine. ATP + L-Homoserine <=> ADP + O-Phospho-L-homoserine (R01771, EC 2.7.1.39). Catalysed by homoserine kinase: thrB (K9S39_15685).
5. O-Phospho-L-homoserine => L-Threonine. O-Phospho-L-homoserine + H2O <=> L-Threonine + Orthophosphate (R01466, EC 4.2.3.1). Catalysed by threonine synthase: thrC (K9S39_18760).

## Ectoine biosynthesis, aspartate => ectoine (module M00033, complete in this genome)
1. L-Aspartate => 4-Phospho-L-aspartate. Reaction R00480 (K9S39_21515), as in step 1 of module M00018.
2. 4-Phospho-L-aspartate => L-Aspartate 4-semialdehyde. Reaction R02291 (K9S39_21510, K9S39_29155), as in step 2 of module M00018.
3. L-Aspartate 4-semialdehyde => L-2,4-Diaminobutanoate. L-Glutamate + L-Aspartate 4-semialdehyde <=> 2-Oxoglutarate + L-2,4-Diaminobutanoate (R06977, EC 2.6.1.76). Catalysed by diaminobutyrate-2-oxoglutarate transaminase: K9S39_09300, K9S39_13445, ectB (K9S39_19290), ectB (K9S39_33605).
4. L-2,4-Diaminobutanoate => N(gamma)-Acetyldiaminobutyrate. L-2,4-Diaminobutanoate + Acetyl-CoA <=> N(gamma)-Acetyldiaminobutyrate + CoA (R06978, EC 2.3.1.178). Catalysed by L-2,4-diaminobutyric acid acetyltransferase: ectA (K9S39_33610).
5. N(gamma)-Acetyldiaminobutyrate => Ectoine. Reaction R06979.

## Glycine cleavage system (module M00621, complete in this genome)
1. Glycine + Lipoylprotein <=> [Protein]-S8-aminomethyldihydrolipoyllysine + CO2 (R03425, EC 1.4.4.2). Catalysed by glycine cleavage system P protein (glycine dehydrogenase): gcvP (K9S39_37710).
2. [Protein]-S8-aminomethyldihydrolipoyllysine + Tetrahydrofolate <=> Dihydrolipoylprotein + 5,10-Methylenetetrahydrofolate + Ammonia (R04125, EC 2.1.2.10). Catalysed by glycine cleavage system T protein (aminomethyltransferase): gcvT (K9S39_15135).
3. Dihydrolipoylprotein => Lipoylprotein. Dihydrolipoylprotein + NAD+ <=> Lipoylprotein + NADH + H+ (R03815, EC 1.8.1.4). Catalysed by dihydrolipoyl dehydrogenase: lpdA (K9S39_12305), lpdA (K9S39_32175).
4. From the substrate of step 2: Glycine + Tetrahydrofolate => Ammonia + 5,10-Methylenetetrahydrofolate. Glycine + Tetrahydrofolate + NAD+ <=> 5,10-Methylenetetrahydrofolate + Ammonia + CO2 + NADH + H+ (R01221, EC 1.4.1.27). Catalysed by glycine cleavage system P protein (glycine dehydrogenase): gcvP; dihydrolipoyl dehydrogenase: lpdA; glycine cleavage system T protein (aminomethyltransferase): gcvT; glycine cleavage system H protein: gcvH (K9S39_15140).

## Cysteine biosynthesis, homocysteine + serine => cysteine (module M00338, complete in this genome)
1. L-Serine + L-Homocysteine => L-Cystathionine. L-Serine + L-Homocysteine <=> L-Cystathionine + H2O (R01290, EC 4.2.1.22). Catalysed by cystathionine beta-synthase: K9S39_27185.
2. L-Cystathionine <=> L-Cysteine. L-Cystathionine + H2O <=> L-Cysteine + Ammonia + 2-Oxobutanoate (R01001, EC 4.4.1.1). Catalysed by cystathionine gamma-lyase: K9S39_22405.

## Betaine degradation, bacteria, betaine => pyruvate (module M00975, partly present)
1. Betaine => N,N-Dimethylglycine. Reaction R13016.
2. N,N-Dimethylglycine => Sarcosine. Reaction R01564 or R01565 or R13028.
3. Sarcosine => Glycine. Sarcosine + H2O + Oxygen <=> Glycine + Formaldehyde + Hydrogen peroxide (R00610, EC 1.5.3.1). Catalysed by sarcosine oxidase: solA (K9S39_37530).
4. Glycine <=> L-Serine. 5,10-Methylenetetrahydrofolate + Glycine + H2O <=> Tetrahydrofolate + L-Serine (R00945, EC 2.1.2.1). Catalysed by glycine hydroxymethyltransferase: K9S39_15145, K9S39_15645, K9S39_17890.
5. L-Serine => Pyruvate. L-Serine <=> Pyruvate + Ammonia (R00220, EC 4.3.1.17). Catalysed by L-serine dehydratase: K9S39_15150.

## Serine biosynthesis, glycerate-3P => serine (module M00020, partly present)
1. 3-Phospho-D-glycerate <=> 3-Phosphonooxypyruvate. 3-Phospho-D-glycerate + NAD+ <=> 3-Phosphonooxypyruvate + NADH + H+ (R01513, EC 1.1.1.95). Catalysed by D-3-phosphoglycerate dehydrogenase / 2-oxoglutarate reductase: K9S39_07275, serA (K9S39_14915).
2. 3-Phosphonooxypyruvate <=> O-Phospho-L-serine. O-Phospho-L-serine + 2-Oxoglutarate <=> 3-Phosphonooxypyruvate + L-Glutamate (R04173, EC 2.6.1.52). Catalysed by phosphoserine aminotransferase: serC (K9S39_18515).
3. O-Phospho-L-serine => L-Serine. Reaction R00582.

## Further reactions
* L-2,4-Diaminobutanoate => 1,3-Diaminopropane. L-2,4-Diaminobutanoate <=> 1,3-Diaminopropane + CO2 (R07650, EC 4.1.1.86). Catalysed by L-2,4-diaminobutyrate decarboxylase: K9S39_34025.
* Ectoine => 5-Hydroxyectoine. Ectoine + 2-Oxoglutarate + Oxygen <=> 5-Hydroxyectoine + Succinate + CO2 (R08050, EC 1.14.11.55). Catalysed by ectoine hydroxylase: thpD (K9S39_33595).
* Sarcosine => Betaine. 2 S-Adenosyl-L-methionine + Sarcosine <=> 2 S-Adenosyl-L-homocysteine + Betaine (R10061, EC 2.1.1.157). Catalysed by glycine/sarcosine/dimethylglycine N-methyltransferase: K9S39_40830.
* Glycine <=> L-2-Amino-3-oxobutanoic acid. Acetyl-CoA + Glycine <=> CoA + L-2-Amino-3-oxobutanoic acid (R00371, EC 2.3.1.29). Catalysed by glycine C-acetyltransferase: K9S39_00640, K9S39_38500.
* Glycine => Guanidinoacetate. L-Arginine + Glycine <=> L-Ornithine + Guanidinoacetate (R00565, EC 2.1.4.1). Catalysed by glycine amidinotransferase: K9S39_37440.
* Glycine => 5-Aminolevulinate. Succinyl-CoA + Glycine <=> 5-Aminolevulinate + CoA + CO2 (R00830, EC 2.3.1.37). Catalysed by 5-aminolevulinate synthase: hemA (K9S39_36180).
* Glycine => N,N-Dimethylglycine. 2 S-Adenosyl-L-methionine + Glycine <=> 2 S-Adenosyl-L-homocysteine + N,N-Dimethylglycine (R10060, EC 2.1.1.156). Catalysed by glycine/sarcosine/dimethylglycine N-methyltransferase: K9S39_40830.
* L-Threonine => L-2-Amino-3-oxobutanoic acid. L-Threonine + NAD+ <=> L-2-Amino-3-oxobutanoic acid + NADH + H+ (R01465, EC 1.1.1.103). Catalysed by threonine 3-dehydrogenase: tdh (K9S39_38495).
* L-Serine => L-Cysteine. L-Serine + Hydrogen sulfide <=> L-Cysteine + H2O (R00891, EC 4.2.1.22). Catalysed by cystathionine beta-synthase: K9S39_27185.
* L-Serine => Phosphatidylserine. CDP-diacylglycerol + L-Serine <=> CMP + Phosphatidylserine (R01800, EC 2.7.8.8). Catalysed by CDP-diacylglycerol---serine O-phosphatidyltransferase: pssA (K9S39_10795).
* L-Serine => L-Tryptophan. L-Serine + Indoleglycerol phosphate <=> L-Tryptophan + D-Glyceraldehyde 3-phosphate + H2O (R02722, EC 4.2.1.20). Catalysed by tryptophan synthase alpha chain: trpA (K9S39_32915); tryptophan synthase beta chain: trpB (K9S39_32910).
* D-Glycerate => 2-Phospho-D-glycerate. D-Glycerate + ATP <=> 2-Phospho-D-glycerate + ADP (R08572, EC 2.7.1.165). Catalysed by glycerate 2-kinase: K9S39_10800.

## Modules complete in this genome
* Ectoine biosynthesis, aspartate => ectoine (M00033)
* Cysteine biosynthesis, homocysteine + serine => cysteine (M00338)
* Threonine biosynthesis, aspartate => homoserine => threonine (M00018)
* Glycine cleavage system (M00621)
